Regulon: Seita.3G049300 targets
Species: Setaria italica
Database: PlantRegMap
Method: promoter scan with the factor's binding motif, no further support

Genes with the motif in their promoter (537):
Seita.1G005500, Seita.1G013300, Seita.1G035300, Seita.1G035900, Seita.1G050000, Seita.1G053300, Seita.1G055500, Seita.1G059800, Seita.1G070500, Seita.1G078900, Seita.1G092900, Seita.1G106800, Seita.1G107600, Seita.1G112200, Seita.1G118400, Seita.1G119300, Seita.1G133200, Seita.1G136500, Seita.1G151200, Seita.1G155900, Seita.1G159400, Seita.1G164300, Seita.1G172700, Seita.1G175000, Seita.1G188200,
Seita.1G188900, Seita.1G189300, Seita.1G201700, Seita.1G207500, Seita.1G212600, Seita.1G218500, Seita.1G220400, Seita.1G228100, Seita.1G232900, Seita.1G249900, Seita.1G250000, Seita.1G253300, Seita.1G255600, Seita.1G256900, Seita.1G263000, Seita.1G274200, Seita.1G282000, Seita.1G292800, Seita.1G295500, Seita.1G297700, Seita.1G300500, Seita.1G309000, Seita.1G310100, Seita.1G311200, Seita.1G313600,
Seita.1G318800, Seita.1G338300, Seita.1G338800, Seita.1G362400, Seita.2G004400, Seita.2G005100, Seita.2G015800, Seita.2G025000, Seita.2G028100, Seita.2G033800, Seita.2G044700, Seita.2G055400, Seita.2G055600, Seita.2G061400, Seita.2G067800, Seita.2G069900, Seita.2G083700, Seita.2G098100, Seita.2G102800, Seita.2G103200, Seita.2G112900, Seita.2G121500, Seita.2G121700, Seita.2G122800, Seita.2G125100,
Seita.2G131400, Seita.2G131800, Seita.2G132400, Seita.2G146400, Seita.2G147100, Seita.2G150000, Seita.2G156500, Seita.2G163900, Seita.2G164400, Seita.2G167300, Seita.2G176100, Seita.2G176600, Seita.2G178500, Seita.2G180700, Seita.2G187000, Seita.2G188700, Seita.2G202600, Seita.2G223400, Seita.2G230600, Seita.2G237900, Seita.2G247700, Seita.2G247800, Seita.2G250800, Seita.2G261100, Seita.2G262100,
Seita.2G262200, Seita.2G271400, Seita.2G273100, Seita.2G278600, Seita.2G302500, Seita.2G310400, Seita.2G319800, Seita.2G325300, Seita.2G327000, Seita.2G327700, Seita.2G329700, Seita.2G334900, Seita.2G335100, Seita.2G337900, Seita.2G341000, Seita.2G354300, Seita.2G359300, Seita.2G362100, Seita.2G367900, Seita.2G371800, Seita.2G378500, Seita.2G387800, Seita.2G388400, Seita.2G389600, Seita.2G413700,
Seita.2G426000, Seita.2G430000, Seita.2G433800, Seita.3G014400, Seita.3G027900, Seita.3G029500, Seita.3G031600, Seita.3G033700, Seita.3G045700, Seita.3G046300, Seita.3G053800, Seita.3G058300, Seita.3G059800, Seita.3G067500, Seita.3G085100, Seita.3G088200, Seita.3G089600, Seita.3G102100, Seita.3G119000, Seita.3G150600, Seita.3G157000, Seita.3G160900, Seita.3G171000, Seita.3G174400, Seita.3G181800,
Seita.3G183300, Seita.3G185400, Seita.3G189900, Seita.3G195100, Seita.3G200300, Seita.3G201300, Seita.3G216400, Seita.3G228800, Seita.3G232000, Seita.3G233400, Seita.3G237600, Seita.3G247400, Seita.3G248100, Seita.3G251100, Seita.3G252700, Seita.3G274400, Seita.3G277000, Seita.3G286400, Seita.3G292200, Seita.3G294700, Seita.3G295600, Seita.3G297200, Seita.3G298200, Seita.3G298300, Seita.3G302200,
Seita.3G306000, Seita.3G313500, Seita.3G313800, Seita.3G324800, Seita.3G328300, Seita.3G338200, Seita.3G339100, Seita.3G339400, Seita.3G342900, Seita.3G347100, Seita.3G348100, Seita.3G349000, Seita.3G351400, Seita.3G357000, Seita.3G358300, Seita.3G384000, Seita.3G390600, Seita.3G392600, Seita.3G395800, Seita.3G404600, Seita.3G405700, Seita.3G407500, Seita.4G012100, Seita.4G012200, Seita.4G036300,
Seita.4G047300, Seita.4G048800, Seita.4G050300, Seita.4G050600, Seita.4G051800, Seita.4G057000, Seita.4G059900, Seita.4G061100, Seita.4G069900, Seita.4G078700, Seita.4G087300, Seita.4G090500, Seita.4G092700, Seita.4G101100, Seita.4G105000, Seita.4G105400, Seita.4G108000, Seita.4G109900, Seita.4G118600, Seita.4G121500, Seita.4G125300, Seita.4G132100, Seita.4G140300, Seita.4G144700, Seita.4G144800,
Seita.4G145400, Seita.4G149200, Seita.4G153800, Seita.4G184300, Seita.4G194700, Seita.4G197400, Seita.4G203100, Seita.4G218400, Seita.4G222300, Seita.4G224600, Seita.4G229100, Seita.4G230800, Seita.4G231900, Seita.4G232900, Seita.4G238800, Seita.4G245000, Seita.4G251000, Seita.4G267400, Seita.4G267900, Seita.4G280300, Seita.4G287600, Seita.4G289800, Seita.4G291100, Seita.5G004800, Seita.5G006700,
Seita.5G012200, Seita.5G016100, Seita.5G037100, Seita.5G050000, Seita.5G050200, Seita.5G050700, Seita.5G058700, Seita.5G066300, Seita.5G072700, Seita.5G073100, Seita.5G083500, Seita.5G086400, Seita.5G086800, Seita.5G094800, Seita.5G116100, Seita.5G134000, Seita.5G138100, Seita.5G138600, Seita.5G147300, Seita.5G168800, Seita.5G173100, Seita.5G174700, Seita.5G188600, Seita.5G191600, Seita.5G196900,
Seita.5G200600, Seita.5G204800, Seita.5G207300, Seita.5G210100, Seita.5G223800, Seita.5G230000, Seita.5G233500, Seita.5G234500, Seita.5G245300, Seita.5G253500, Seita.5G257000, Seita.5G274700, Seita.5G278200, Seita.5G284300, Seita.5G300100, Seita.5G302400, Seita.5G305500, Seita.5G307800, Seita.5G308800, Seita.5G312400, Seita.5G312900, Seita.5G319100, Seita.5G347900, Seita.5G349600, Seita.5G351700,
Seita.5G368500, Seita.5G382500, Seita.5G397100, Seita.5G412100, Seita.5G419500, Seita.5G450100, Seita.5G457300, Seita.5G459000, Seita.5G466800, Seita.6G007000, Seita.6G015000, Seita.6G015400, Seita.6G027700, Seita.6G036000, Seita.6G065300, Seita.6G072300, Seita.6G073000, Seita.6G074300, Seita.6G082000, Seita.6G088200, Seita.6G093300, Seita.6G096900, Seita.6G105600, Seita.6G130100, Seita.6G131200,
Seita.6G136000, Seita.6G136100, Seita.6G139600, Seita.6G139700, Seita.6G144800, Seita.6G147000, Seita.6G147800, Seita.6G151800, Seita.6G152600, Seita.6G159100, Seita.6G159600, Seita.6G169200, Seita.6G172800, Seita.6G179900, Seita.6G202300, Seita.6G205100, Seita.6G219100, Seita.6G224200, Seita.6G226400, Seita.6G229900, Seita.6G230200, Seita.6G231900, Seita.6G242000, Seita.6G242800, Seita.6G243700,
Seita.6G244000, Seita.6G244400, Seita.6G253800, Seita.7G001200, Seita.7G021300, Seita.7G023000, Seita.7G033300, Seita.7G046500, Seita.7G048300, Seita.7G050900, Seita.7G074900, Seita.7G077000, Seita.7G096100, Seita.7G096900, Seita.7G097000, Seita.7G107500, Seita.7G113400, Seita.7G119900, Seita.7G127500, Seita.7G128700, Seita.7G136900, Seita.7G139700, Seita.7G140800, Seita.7G168000, Seita.7G194200,
Seita.7G211600, Seita.7G212700, Seita.7G233500, Seita.7G239900, Seita.7G256800, Seita.7G272100, Seita.7G281000, Seita.7G282300, Seita.7G289300, Seita.7G304800, Seita.7G306300, Seita.7G318100, Seita.7G320200, Seita.7G321900, Seita.7G323600, Seita.7G323700, Seita.8G001000, Seita.8G006600, Seita.8G007800, Seita.8G007900, Seita.8G011400, Seita.8G013000, Seita.8G020100, Seita.8G020300, Seita.8G027300,
Seita.8G033300, Seita.8G041200, Seita.8G052600, Seita.8G079000, Seita.8G079200, Seita.8G085200, Seita.8G093300, Seita.8G099300, Seita.8G102500, Seita.8G110100, Seita.8G111700, Seita.8G111800, Seita.8G114300, Seita.8G117700, Seita.8G121300, Seita.8G122100, Seita.8G129400, Seita.8G130800, Seita.8G139300, Seita.8G140400, Seita.8G141200, Seita.8G148100, Seita.8G151400, Seita.8G161400, Seita.8G174700,
Seita.8G179600, Seita.8G194200, Seita.8G195100, Seita.8G196400, Seita.8G197600, Seita.8G207200, Seita.8G222300, Seita.8G222400, Seita.8G225800, Seita.8G228800, Seita.8G236700, Seita.8G242500, Seita.8G242600, Seita.9G003800, Seita.9G009700, Seita.9G009800, Seita.9G013800, Seita.9G034500, Seita.9G043000, Seita.9G043700, Seita.9G045000, Seita.9G046800, Seita.9G048300, Seita.9G050500, Seita.9G051100,
Seita.9G060000, Seita.9G061300, Seita.9G087000, Seita.9G087400, Seita.9G101900, Seita.9G106200, Seita.9G116600, Seita.9G118700, Seita.9G124900, Seita.9G149000, Seita.9G152700, Seita.9G160500, Seita.9G172000, Seita.9G173400, Seita.9G174300, Seita.9G177600, Seita.9G191800, Seita.9G195400, Seita.9G197900, Seita.9G206100, Seita.9G211900, Seita.9G217000, Seita.9G222300, Seita.9G234600, Seita.9G238900,
Seita.9G248700, Seita.9G248800, Seita.9G257200, Seita.9G266800, Seita.9G271600, Seita.9G275800, Seita.9G278500, Seita.9G290900, Seita.9G292500, Seita.9G299100, Seita.9G301900, Seita.9G311500, Seita.9G318800, Seita.9G322800, Seita.9G325700, Seita.9G336000, Seita.9G338900, Seita.9G341500, Seita.9G345400, Seita.9G346000, Seita.9G351300, Seita.9G369100, Seita.9G370000, Seita.9G376200, Seita.9G380400,
Seita.9G384300, Seita.9G388100, Seita.9G396400, Seita.9G396900, Seita.9G399200, Seita.9G403100, Seita.9G406200, Seita.9G408000, Seita.9G420500, Seita.9G441200, Seita.9G441600, Seita.9G441800, Seita.9G456500, Seita.9G458500, Seita.9G464100, Seita.9G465900, Seita.9G468100, Seita.9G473800, Seita.9G475800, Seita.9G481400, Seita.9G486200, Seita.9G487200, Seita.9G491600, Seita.9G494900, Seita.9G508800,
Seita.9G508900, Seita.9G514200, Seita.9G521800, Seita.9G522800, Seita.9G525100, Seita.9G535300, Seita.9G549100, Seita.9G571800, Seita.9G577900, Seita.9G581200, Seita.J027600, Seita.J029700
